A KEGG organism pathway
Organism: Elaeis guineensis (African oil palm) (Eukaryotes > Plants > Monocots > Palm family)
Derived from the reference map by orthology, which does not show that the pathway is active here.

Reaction sequence 1
Step 1: Propanoyl-CoA <=> Propenoyl-CoA. Propanoyl-CoA + Oxygen <=> Propenoyl-CoA + Hydrogen peroxide (R12356, EC 1.3.3.6). Catalysed by acyl-CoA oxidase: 105040970, 105041633, 105044588, 105054765, 105057357, 105059458.
Step 2: Propenoyl-CoA <=> 3-Hydroxypropionyl-CoA. 3-Hydroxypropionyl-CoA <=> Propenoyl-CoA + H2O (R03045, EC 4.2.1.17). Catalysed by enoyl-CoA hydratase: 105045000.
Step 3: 3-Hydroxypropionyl-CoA => 3-Hydroxypropanoate. 3-Hydroxypropanoate + CoA <=> 3-Hydroxypropionyl-CoA + H2O (R03158, EC 3.1.2.4). Catalysed by 3-hydroxyisobutyryl-CoA hydrolase: 105040272, 105043600, 105043854, 105047243, 105047741, 105054032.
Step 4: 3-Hydroxypropanoate <=> 3-Oxopropanoate. 3-Hydroxypropanoate + NAD+ <=> 3-Oxopropanoate + NADH + H+ (R01608, EC 1.1.1.59). Catalysed by 3-hydroxyisobutyrate/3-hydroxypropionate dehydrogenase: 105049084.
Step 5: 3-Oxopropanoate => Acetyl-CoA. 3-Oxopropanoate + CoA + NAD+ <=> Acetyl-CoA + CO2 + NADH + H+ (R00705, EC 1.2.1.18, 1.2.1.27). Catalysed by malonate-semialdehyde dehydrogenase (acetylating) / methylmalonate-semialdehyde dehydrogenase: 105053889. Alternatively: 3-Oxopropanoate + CoA + NADP+ <=> Acetyl-CoA + CO2 + NADPH + H+ (R00706, EC 1.2.1.18). Catalysed by malonate-semialdehyde dehydrogenase (acetylating) / methylmalonate-semialdehyde dehydrogenase: 105053889.

Further reactions
  (2S,3R)-3-Hydroxybutane-1,2,3-tricarboxylate <=> Succinate. (2S,3R)-3-Hydroxybutane-1,2,3-tricarboxylate <=> Pyruvate + Succinate (R00409, EC 4.1.3.30). Catalysed by isocitrate/methylisocitrate lyase: 105051958.
  Propanoyl-CoA <=> Propionyladenylate. Propionyladenylate + CoA <=> AMP + Propanoyl-CoA (R00926, EC 6.2.1.1). Catalysed by acetyl-CoA synthetase: 105050999, 105060336.
  Propionyladenylate <=> Propanoate. ATP + Propanoate <=> Diphosphate + Propionyladenylate (R01354, EC 6.2.1.1). Catalysed by acetyl-CoA synthetase: 105050999, 105060336.
  Thiamin diphosphate + 2-Oxobutanoate => 2-(alpha-Hydroxypropyl)thiamine diphosphate. 2-Oxobutanoate + Thiamin diphosphate <=> 2-(alpha-Hydroxypropyl)thiamine diphosphate + CO2 (R10996, EC 1.2.4.4). Catalysed by 2-oxoisovalerate dehydrogenase E1 component subunit alpha: 105051761, 140851522; 2-oxoisovalerate dehydrogenase E1 component subunit beta: 105035247.
  2-(alpha-Hydroxypropyl)thiamine diphosphate + Enzyme N6-(lipoyl)lysine <=> Enzyme N6-(S-propyldihydrolipoyl)lysine + Thiamin diphosphate (R10997, EC 1.2.4.4). Catalysed by 2-oxoisovalerate dehydrogenase E1 component subunit alpha: 105051761, 140851522; 2-oxoisovalerate dehydrogenase E1 component subunit beta: 105035247.
  Enzyme N6-(S-propyldihydrolipoyl)lysine => Enzyme N6-(dihydrolipoyl)lysine + Propanoyl-CoA. Propanoyl-CoA + Enzyme N6-(dihydrolipoyl)lysine <=> CoA + Enzyme N6-(S-propyldihydrolipoyl)lysine (R10998, EC 2.3.1.168). Catalysed by 2-oxoisovalerate dehydrogenase E2 component (dihydrolipoyl transacylase): 105057459.
  Enzyme N6-(dihydrolipoyl)lysine => Enzyme N6-(lipoyl)lysine. Enzyme N6-(dihydrolipoyl)lysine + NAD+ <=> Enzyme N6-(lipoyl)lysine + NADH + H+ (R07618, EC 1.8.1.4). Catalysed by dihydrolipoyl dehydrogenase: 105039925, 105040020, 105059764.
  Acetyl-CoA => Malonyl-CoA. ATP + Acetyl-CoA + HCO3- <=> ADP + Orthophosphate + Malonyl-CoA (R00742, EC 6.4.1.2). Catalysed by acetyl-CoA carboxylase, biotin carboxylase subunit: 105049274, 105050891; acetyl-CoA carboxylase carboxyl transferase subunit alpha: 105050555, 105054827, 105059024; acetyl-CoA carboxylase carboxyl transferase subunit beta: accD (12079399); acetyl-CoA carboxylase biotin carboxyl carrier protein: 105055979, 105058068; acetyl-CoA carboxylase / biotin carboxylase 1: 105041644.
  Malonyl-CoA => Acetyl-CoA. Malonyl-CoA <=> Acetyl-CoA + CO2 (R00233, EC 4.1.1.9). Catalysed by malonyl-CoA decarboxylase: 105039107.
  (S)-Methylmalonate semialdehyde => Propanoyl-CoA. (S)-Methylmalonate semialdehyde + CoA + NAD+ <=> Propanoyl-CoA + CO2 + NADH + H+ (R00935, EC 1.2.1.27). Catalysed by malonate-semialdehyde dehydrogenase (acetylating) / methylmalonate-semialdehyde dehydrogenase: 105053889.
  Succinate <=> Succinyl-CoA. GTP + Succinate + CoA <=> GDP + Orthophosphate + Succinyl-CoA (R00432, EC 6.2.1.4). Catalysed by succinyl-CoA synthetase alpha subunit: 105046449, 105054610, 140855692; succinyl-CoA synthetase beta subunit: 105044231, 105054469.
  2-Hydroxybutanoic acid <=> 2-Oxobutanoate. 2-Hydroxybutanoic acid + NAD+ <=> 2-Oxobutanoate + NADH + H+ (R01000, EC 1.1.1.27). Catalysed by L-lactate dehydrogenase: 105054989, 105059508.

Compounds on the reference map, across all species
Acetyl-CoA; Succinate; Thiamin diphosphate; Malonyl-CoA; Succinyl-CoA; beta-Alanine; Propanoyl-CoA; 2-Oxobutanoate; Glycerone phosphate; Propanoate; (S)-Lactate; 3-Oxopropanoate; (S)-Lactaldehyde; Propanal; Acrylic acid; Methylglyoxal; Propane-1,2-diol; (S)-Methylmalonyl-CoA; Propynoate; Lactoyl-CoA; Propenoyl-CoA; 3-Hydroxypropanoate; (R)-Methylmalonyl-CoA; Methylmalonate; 2-Methylcitrate; beta-Alanyl-CoA; Propanoyl phosphate; (Z)-But-2-ene-1,2,3-tricarboxylate; (2S,3R)-3-Hydroxybutane-1,2,3-tricarboxylate; Hydroxyacetone; 3-Hydroxypropionyl-CoA; Propane-1-ol; Propionyladenylate; 2-Hydroxybutanoic acid; 3-Oxopropionyl-CoA; (S)-Methylmalonate semialdehyde; Enzyme N6-(lipoyl)lysine; Enzyme N6-(dihydrolipoyl)lysine; 2-(alpha-Hydroxypropyl)thiamine diphosphate; Enzyme N6-(S-propyldihydrolipoyl)lysine; 2-Methyl-trans-aconitate

Name of this pathway: Propanoate metabolism - Elaeis guineensis (African oil palm)
KEGG pathway egu00640
Class: Metabolism > Carbohydrate metabolism

Related pathways
  Glycolysis / Gluconeogenesis; Citrate cycle (TCA cycle); Glycine, serine and threonine metabolism; Cysteine and methionine metabolism; Valine, leucine and isoleucine degradation; beta-Alanine metabolism; Pyruvate metabolism; C5-Branched dibasic acid metabolism; Pantothenate and CoA biosynthesis
